Fatty acid beta-oxidation in Tabrizicola oligotrophica

Class: Lipid metabolism. Proteins placed by automatic annotation (unreviewed entries).

Member: 3-hydroxyacyl-CoA dehydrogenase (EC 1.1.1.35). Genes: G4Z14_05380 (A0A6M0QSB1)
  a (3S)-3-hydroxyacyl-CoA + NAD(+) = a 3-oxoacyl-CoA + NADH + H(+) [RHEA:22432]
